Organism: Paenibacillus lentus. Proteins placed by automatic annotation (unreviewed entries).

Sub-pathway: 7,8-dihydroneopterin triphosphate from GTP
Step 1 of 1: GTP cyclohydrolase I (EC 3.5.4.16). Genes: folE (EIM92_00315, A0A3Q8S3C0)
  GTP + H2O = 7,8-dihydroneopterin 3'-triphosphate + formate + H(+) [RHEA:17473]

Pathway: 7,8-dihydroneopterin triphosphate biosynthesis (cofactor biosynthesis) in Paenibacillus lentus.
